Phenylpropanoid biosynthesis in Yersinia pseudotuberculosis IP 31758
Subsystem of AGORA2 Yersinia pseudotuberculosis IP 31758, a genome-scale metabolic model of Yersinia pseudotuberculosis IP 31758, version 2.01. It holds 4 reactions and 2 genes.

- Coniferaldehyde + H2O + NADP+ <=> Ferulate + 2 H+ + NADPH in the cytosol. Coniferyl aldehyde:NADP oxidoreductase, encoded by YPSIP31758_RS11650 or hemA.
- Coniferaldehyde + H2O + NAD+ <=> Ferulate + 2 H+ + NADH in the cytosol. Coniferyl aldehyde:NAD oxidoreductase, encoded by YPSIP31758_RS11650 or hemA.
- H2O + NADP+ + Sinapaldehyde <=> 2 H+ + NADPH + Sinapate in the cytosol. sinapoyl aldehyde:NADP oxidoreductase, encoded by hemA or YPSIP31758_RS11650.
- H2O + NAD+ + Sinapaldehyde <=> 2 H+ + NADH + Sinapate in the cytosol. sinapoyl aldehyde:NAD oxidoreductase, encoded by hemA or YPSIP31758_RS11650.

Genes: YPSIP31758_RS11650, hemA